Organism: Selenihalanaerobacter shriftii. Proteins placed by automatic annotation (unreviewed entries).

Sub-pathway: D-glyceraldehyde 3-phosphate and glycerone phosphate from D-glucose
Step 2 of 4: glucose-6-phosphate isomerase (EC 5.3.1.9). Genes: pgi (SAMN02745118_02378, A0A1T4Q076)
  alpha-D-glucose 6-phosphate = beta-D-fructose 6-phosphate [RHEA:11816]
Step 3 of 4: 6-phosphofructokinase (EC 2.7.1.11). Genes: pfkA (SAMN02745118_02394, A0A1T4Q1V3)
  beta-D-fructose 6-phosphate + ATP = beta-D-fructose 1,6-bisphosphate + ADP + H(+) [RHEA:16109]

Sub-pathway: D-glyceraldehyde 3-phosphate from glycerone phosphate
Step 1 of 1: triose-phosphate isomerase (EC 5.3.1.1). Genes: tpiA (SAMN02745118_00770, A0A1T4KGK9)
  D-glyceraldehyde 3-phosphate = dihydroxyacetone phosphate [RHEA:18585]

Sub-pathway: pyruvate from D-glyceraldehyde 3-phosphate
Step 2 of 5: phosphoglycerate kinase (EC 2.7.2.3). Genes: pgk (SAMN02745118_00771, A0A1T4KGP0)
  (2R)-3-phosphoglycerate + ATP = (2R)-3-phospho-glyceroyl phosphate + ADP [RHEA:14801]
Step 3 of 5: phosphoglycerate mutase (2,3-diphosphoglycerate-dependent) (EC 5.4.2.11); phosphoglycerate mutase (2,3-diphosphoglycerate-independent) (EC 5.4.2.12). Genes: gpmI (SAMN02745118_00769, A0A1T4KGI9)
  (2R)-2-phosphoglycerate = (2R)-3-phosphoglycerate [RHEA:15901]
Step 4 of 5: phosphopyruvate hydratase (EC 4.2.1.11). Genes: eno (SAMN02745118_00768, A0A1T4KGE6)
  (2R)-2-phosphoglycerate = phosphoenolpyruvate + H2O [RHEA:10164]
Step 5 of 5: pyruvate kinase (EC 2.7.1.40). Genes: SAMN02745118_02393 (A0A1T4Q111)
  pyruvate + ATP = phosphoenolpyruvate + ADP + H(+) [RHEA:18157]

Pathway: glycolysis (carbohydrate degradation) in Selenihalanaerobacter shriftii.
